A KEGG organism pathway
Organism: Dietzia lutea (Prokaryotes > Bacteria > Actinomycetota > Dietzia)
The steps and any description are KEGG's general ones. This genome's genes are matched to them by orthology.

[Reaction sequence 1]
1) D-Glucose 1-phosphate => dTDP-glucose. dTTP + D-Glucose 1-phosphate <=> Diphosphate + dTDP-glucose (R02328, EC 2.7.7.24). Catalysed by glucose-1-phosphate thymidylyltransferase: A6035_12225.
2) dTDP-glucose => dTDP-4-oxo-6-deoxy-D-glucose. dTDP-glucose <=> dTDP-4-oxo-6-deoxy-D-glucose + H2O (R06513, EC 4.2.1.46). Catalysed by dTDP-glucose 4,6-dehydratase: A6035_11570, A6035_12230.
3) dTDP-4-oxo-6-deoxy-D-glucose <=> dTDP-4-dehydro-beta-L-rhamnose (R06514, EC 5.1.3.13). Catalysed by dTDP-4-dehydrorhamnose 3,5-epimerase: A6035_12195.
4) dTDP-4-dehydro-beta-L-rhamnose => dTDP-L-rhamnose. dTDP-L-rhamnose + NADP+ <=> dTDP-4-dehydro-beta-L-rhamnose + NADPH + H+ (R02777, EC 1.1.1.133). Catalysed by dTDP-4-dehydrorhamnose reductase: A6035_12220.

Name of this pathway: Polyketide sugar unit biosynthesis - Dietzia lutea
KEGG pathway dlu00523
Class: Metabolism > Metabolism of terpenoids and polyketides

[Modules complete in this genome]
- dTDP-L-Rha biosynthesis, Glc-1P => dTDP-L-Rha (M00793)
